# MAP3K15
Organism: Homo sapiens

Predicted complexes listed under this subunit:
MAP3K15, TNFSF13B [hu.MAP3]
MAP3K15, SIRAL2, TNFSF13B [hu.MAP3]
PDSS1, MAP3K15, SIRAL2, TNFSF13B [hu.MAP3]